NAD biosynthesis in Ferrigenium kumadai An22

Genome GCF_018324385.1 (Betaproteobacteria); 7 of 9 orthologous groups present.

- NadB, Aspartate oxidase (COG0029; EC 1.4.3.16): FGKAn22_RS04985 (WP_212786871.1, 526 aa), FGKAn22_RS07030 (WP_212784915.1, 532 aa)
- NadA, Quinolinate synthase (COG0379; EC 2.5.1.72): FGKAn22_RS02785 (WP_212786467.1, 365 aa)
- NadC, Nicotinate-nucleotide pyrophosphorylase (COG0157; EC 2.4.2.19): FGKAn22_RS03150 (WP_212786533.1, 280 aa)
- PncB, Nicotinate phosphoribosyltransferase (COG1488; EC 6.3.4.21): FGKAn22_RS03955 (WP_212786683.1, 443 aa)
- NadD, Nicotinate mononucleotide adenylyltransferase (COG1057; EC 2.7.7.18): FGKAn22_RS11470 (WP_212785766.1, 219 aa)
- NadE, NAD+ synthase (COG0171; EC 6.3.1.5): FGKAn22_RS06715 (WP_212784857.1, 534 aa)
- PncC, Nicotinamide mononucleotide deamidase (COG1546; EC 3.5.1.42): FGKAn22_RS04325 (WP_212786753.1, 163 aa)
Not found in this genome: NadR (COG1056), NadR3 (COG3172)
